A KEGG organism pathway
Organism: Glutamicibacter halophytocola (Prokaryotes > Bacteria > Actinomycetota > Glutamicibacter)
Genes are placed on KEGG's reference pathway by orthology. The organism may not use every step.

Reactions
Digalactosylceramide => Galactosylceramide. Digalactosylceramide + H2O <=> Galactosylceramide + D-Galactose (R04019, EC 3.2.1.22). Catalysed by alpha-galactosidase: AOZ07_17505, AOZ07_17610.
alpha-D-Galactosyl-(1->4)-beta-D-galactosyl-(1->4)-beta-D-glucosyl-(1<->1)-ceramide => Lactosylceramide. alpha-D-Galactosyl-(1->4)-beta-D-galactosyl-(1->4)-beta-D-glucosyl-(1<->1)-ceramide + H2O <=> D-Galactose + Lactosylceramide (R03618, EC 3.2.1.22). Catalysed by alpha-galactosidase: AOZ07_17505, AOZ07_17610.

Name of this pathway: Sphingolipid metabolism - Glutamicibacter halophytocola
KEGG pathway gar00600
Class: Metabolism > Lipid metabolism
